Pentose phosphate pathway in Streptococcus halitosis
Subsystem of 2172545.9 (emmamglass/ProbioticsAndWomensHealth), a genome-scale metabolic model of Streptococcus halitosis. It holds 17 reactions and 21 genes.
The model file names no subsystems; reactions are grouped by the subsystem or pathway that their identifiers have in BiGG, VMH, KEGG or MetaCyc, so a group may be only a fragment of its pathway.
Identifiers like snt:SPT_0366 are KEGG genes, often of other species, which seem to stand in for this genome's matching genes.

reaction | equation | compartment | EC | gene rule | PMID
rxn03884_c: 2-Dehydro-3-Deoxy-D-Gluconate-6-Phosphate D-Glyceraldehyde-3-Phosphate-Lyase | 2-Keto-3-deoxy-6-phosphogluconate <-> Pyruvate + Glyceraldehyde3-phosphate | cytosol | 4.1.2.-, 4.1.2.14 | snt:SPT_0366 | -
rxn34273_c: Transketolase | D-Xylulose5-phosphate + alpha-D-Ribose 5-phosphate <-> Glyceraldehyde3-phosphate + Sedoheptulose7-phosphate | cytosol | 2.2.1.1 | std:SPPN_10380 or apv:Apar_0129 | -
rxn27536_c: D-Fructose 6-phosphate:D-glyceraldehyde-3-phosphate glycolaldehyde transferase | D-Xylulose5-phosphate + D-Erythrose4-phosphate <-> 6-O-phosphonato-beta-D-fructofuranose + Glyceraldehyde3-phosphate | cytosol | 2.2.1.1 | std:SPPN_10380 or apv:Apar_0129 | -
rxn00784_c: 2-Deoxy-D-Ribose-5-Phosphate Acetaldehyde-Lyase (D-Glyceraldehyde-3-Phosphate-Forming) | deoxyribose-5-phosphate <-> Acetaldehyde + Glyceraldehyde3-phosphate | cytosol | 4.1.2.4 | sor:SOR_0812 | -
rxn16622_c: D-Arabino-Hex-3-Ulose-6-Phosphate Isomerase | D-arabino-6-Phospho-hex-3-ulose <-> 6-O-phosphonato-beta-D-fructofuranose | cytosol | 5.3.1.27 | mst:Msp_0247 | -
rxn34262_c: Phosphoglucomutase | Ribose 1-phosphate <-> alpha-D-Ribose 5-phosphate | cytosol | 5.4.2.2, 5.4.2.7 | salx:SALLE_v1c03860 or stv:V470_05565 or sgo:SGO_1215 | -
rxn01986_c: 2-Deoxy-D-ribose 1-phosphate 1,5-phosphomutase | deoxyribose-1-phosphate <-> deoxyribose-5-phosphate | cytosol | 5.4.2.7 | stv:V470_05565 | -
rxn01987_c: Deoxyribokinase | ADP + H+ + deoxyribose-5-phosphate <-> Thyminose + ATP | cytosol | 2.7.1.15 | mbj:KQ51_01759 | -
rxn15220_c: ATP:2-dehydro-3-deoxy-D-gluconate 6-phosphotransferase | 2-keto-3-deoxygluconate + ATP <-> 2-Dehydro-3-deoxy-D-galactonate 6-phosphate + ADP + H+ | cytosol | 2.7.1.45 | sjj:SPJ_0313 | -
rxn38115_c: 6-phosphoglucose dehydrogenase | NADP + beta-D-Glucose 6-phosphate <-> 6-phospho-D-glucono-1-5-lactone + NADPH + H+ | cytosol | 1.1.1.49 | sor:SOR_0913 | -
rxn19018_c: 6-Phosphogluconolactonase | H2O + 6-phospho-D-glucono-1-5-lactone <-> H+ + 6-Phospho-D-gluconate | cytosol | 3.1.1.31 | scc:Spico_0154 or sor:SOR_1119 | -
rxn38009_c: Phosphogluconate Dehydrogenase (Decarboxylating) | 6-Phospho-D-gluconate + NADP <-> NADPH + CO2 + D-Ribulose5-phosphate | cytosol | 1.1.1.351, 1.1.1.44 | snu:SPNA45_01674 or smb:smi_1750 | -
rxn28146_c: Erythrose-4-Phosphate Epimerase | D-Ribulose5-phosphate <-> D-Xylulose5-phosphate | cytosol | 5.1.3.1 | spp:SPP_2003 | -
rxn38284_c: 5-phosphoribose isomerase | ribose-5-phosphate <-> D-Ribulose5-phosphate | cytosol | 5.3.1.6 | sor:SOR_1189 or xtn:FD63_00350 | -
rxn33469_c: Ribokinase | D-Ribose + ATP <-> ADP + H+ + ribose-5-phosphate | cytosol | 2.7.1.15 | mbj:KQ51_01759 | -
rxn38273_c: 5-phosphoribose pyrophosphorylase | ATP + ribose-5-phosphate <-> AMP + H+ + PRPP | cytosol | 2.7.6.1 | sor:SOR_0941 or strn:SNAG_0083 | -
rxn27876_c: ATP:(R)-glycerate 2-phosphotransferase | Glycerate + ATP <-> ADP + H+ + 2-Phospho-D-glycerate | cytosol | 2.7.1.-, 2.7.1.165, 2.7.1.31 | stv:V470_04465 | -

Genes: std:SPPN_10380, apv:Apar_0129, snt:SPT_0366, mst:Msp_0247, sor:SOR_0812, salx:SALLE_v1c03860, stv:V470_05565, sgo:SGO_1215, snu:SPNA45_01674, smb:smi_1750, sjj:SPJ_0313, spp:SPP_2003, sor:SOR_0913, sor:SOR_0941, strn:SNAG_0083, sor:SOR_1189, xtn:FD63_00350, scc:Spico_0154, sor:SOR_1119, mbj:KQ51_01759, stv:V470_04465